MapMan bin: Photosynthesis > photophosphorylation > photosystem II > assembly > assembly factor (LPA2)
Species: Zea mays
Database: MapMan bin assignment (MapMan store resource 537)
Identifier: 1.1.1.3.2
Parent bin: Photosynthesis > photophosphorylation > photosystem II > assembly

Genes assigned to this bin (1):
- LOC100278883 (Protein LOW PSII ACCUMULATION 2 chloroplastic)
